Organism: Pseudosporangium ferrugineum. Proteins placed by automatic annotation (unreviewed entries).

Sub-pathway: isopentenyl diphosphate from 1-deoxy-D-xylulose 5-phosphate
Step 1 of 6: 1-deoxy-D-xylulose-5-phosphate reductoisomerase (EC 1.1.1.267). Genes: dxr (CLV70_10311, A0A2T0SCI2)
  2-C-methyl-D-erythritol 4-phosphate + NADP(+) = 1-deoxy-D-xylulose 5-phosphate + NADPH + H(+) [RHEA:13717]
Step 2 of 6: 2-C-methyl-D-erythritol 4-phosphate cytidylyltransferase (EC 2.7.7.60). Genes: ispD (CLV70_107165, A0A2T0S622)
  2-C-methyl-D-erythritol 4-phosphate + CTP + H(+) = 4-CDP-2-C-methyl-D-erythritol + diphosphate [RHEA:13429]
Step 3 of 6: 4-(cytidine 5'-diphospho)-2-C-methyl-D-erythritol kinase (EC 2.7.1.148). Genes: ispE (CLV70_108210, A0A2T0S4S1)
  4-CDP-2-C-methyl-D-erythritol + ATP = 4-CDP-2-C-methyl-D-erythritol 2-phosphate + ADP + H(+) [RHEA:18437]
Step 4 of 6: 2-C-methyl-D-erythritol 2,4-cyclodiphosphate synthase (EC 4.6.1.12). Genes: ispF (CLV70_107164, A0A2T0S614)
  4-CDP-2-C-methyl-D-erythritol 2-phosphate = 2-C-methyl-D-erythritol 2,4-cyclic diphosphate + CMP [RHEA:23864]
Step 5 of 6: (E)-4-hydroxy-3-methylbut-2-enyl-diphosphate synthase (flavodoxin) (EC 1.17.7.3). Genes: ispG (CLV70_1039, A0A2T0SCH1)
  (2E)-4-hydroxy-3-methylbut-2-enyl diphosphate + oxidized [flavodoxin] + H2O + 2 H(+) = 2-C-methyl-D-erythritol 2,4-cyclic diphosphate + reduced [flavodoxin] [RHEA:43604]
Step 6 of 6: 4-hydroxy-3-methylbut-2-enyl diphosphate reductase (EC 1.17.7.4). Genes: ispH (CLV70_10896, A0A2T0S4F5)
  isopentenyl diphosphate + 2 oxidized [2Fe-2S]-[ferredoxin] + H2O = (2E)-4-hydroxy-3-methylbut-2-enyl diphosphate + 2 reduced [2Fe-2S]-[ferredoxin] + 2 H(+) [RHEA:24488]
  dimethylallyl diphosphate + 2 oxidized [2Fe-2S]-[ferredoxin] + H2O = (2E)-4-hydroxy-3-methylbut-2-enyl diphosphate + 2 reduced [2Fe-2S]-[ferredoxin] + 2 H(+) [RHEA:24825]

Pathway: isopentenyl diphosphate biosynthesis via DXP pathway (isoprenoid biosynthesis) in Pseudosporangium ferrugineum.
